EMBL GEMs Maribacter sedimenticola DSM 19840: Valine, leucine, and isoleucine metabolism
Organism: Maribacter sedimenticola DSM 19840
17 reactions and 17 genes.
The model file names no subsystems; reactions are grouped by the subsystem or pathway that their identifiers have in BiGG, VMH, KEGG or MetaCyc, so a group may be only a fragment of its pathway.

reaction | equation | compartment | EC | gene rule | PMID
3-hydroxyisobutyryl-CoA hydrolase | H2O + (S)-3-Hydroxyisobutyryl-CoA -> CoA + H+ + 3-Hydroxy-2-methylpropanoate | cytosol | 3.1.2.4 | - | -
Acetolactate synthase | H+ + 2 Pyruvate -> (S)-2-Acetolactate + CO2 | cytosol | 2.2.1.6 | WP_089261357.1 and WP_089261359.1 | -
Ketol-acid reductoisomerase (2,3-dihydroxy-3-methylbutanoate) | (R)-2,3-Dihydroxy-3-methylbutanoate + NADP+ <-> (S)-2-Acetolactate + H+ + NADPH | cytosol | 1.1.1.86 | WP_089261356.1 | -
Acyl CoA dehydrogenase  isobutyryl CoA | O2 + 2 Isobutyryl-CoA -> 2 H2O + 2 2-Methylprop-2-enoyl-CoA | cytosol | 1.3.99.2 | WP_089260086.1 | -
Dihydroxy-acid dehydratase (2,3-dihydroxy-3-methylbutanoate) | (R)-2,3-Dihydroxy-3-methylbutanoate -> 3-Methyl-2-oxobutanoate + H2O | cytosol | 4.2.1.9 | WP_089261111.1 or WP_089261360.1 | -
2-isopropylmalate synthase | 3-Methyl-2-oxobutanoate + Acetyl-CoA + H2O -> 3-Carboxy-3-hydroxy-4-methylpentanoate + CoA + H+ | cytosol | 2.3.3.13 | WP_089260241.1 or WP_089261346.1 | -
2-isopropylmalate hydratase | 2-Isopropylmaleate + H2O <-> 3-Carboxy-3-hydroxy-4-methylpentanoate | cytosol | 4.2.1.33 | WP_089261344.1 or (WP_089261344.1 and WP_089261345.1) | -
Valine transaminase | 2-Oxoglutarate + L-Valine <-> 3-Methyl-2-oxobutanoate + L-Glutamate | cytosol | 2.6.1.6 | WP_089259678.1 or WP_089260553.1 | -
Isoleucine transaminase | 2-Oxoglutarate + L-Isoleucine <-> (S)-3-Methyl-2-oxopentanoate + L-Glutamate | cytosol | 2.6.1.42 | WP_089259678.1 or WP_089260553.1 | -
Leucine transaminase | 2-Oxoglutarate + L-Leucine <-> 4-Methyl-2-oxopentanoate + L-Glutamate | cytosol | 2.6.1.67 | WP_089259678.1 or WP_089260553.1 | -
3-isopropylmalate dehydrogenase | 3-Carboxy-2-hydroxy-4-methylpentanoate + NAD+ -> 3-Carboxy-4-methyl-2-oxopentanoate + H+ + NADH | cytosol | 1.1.1.85 | WP_089260240.1 or WP_089261347.1 | -
2-Oxo-4-methyl-3-carboxypentanoate decarboxylation | 3-Carboxy-4-methyl-2-oxopentanoate + H+ -> 4-Methyl-2-oxopentanoate + CO2 | cytosol | 1.1.1.85 | none (spontaneous) | -
3-isopropylmalate dehydratase | 3-Carboxy-2-hydroxy-4-methylpentanoate <-> 2-Isopropylmaleate + H2O | cytosol | 4.2.1.33 | WP_089261344.1 or (WP_089261344.1 and WP_089261345.1) | -
L-threonine deaminase | L-Threonine -> 2-Oxobutanoate + Ammonium | cytosol | 4.3.1.19 | WP_089260911.1 or WP_089261355.1 or WP_089261585.1 | -
2-aceto-2-hydroxybutanoate synthase | 2-Oxobutanoate + H+ + Pyruvate -> (S)-2-Aceto-2-hydroxybutanoate + CO2 | cytosol | 2.2.1.6 | WP_089261357.1 and WP_089261359.1 | -
Ketol-acid reductoisomerase (2-Acetolactate) | (S)-2-Aceto-2-hydroxybutanoate + H+ + NADPH <-> (R)-2,3-Dihydroxy-3-methylpentanoate + NADP+ | cytosol | 1.1.1.86 | WP_089261356.1 | -
Dihydroxy-acid dehydratase (2,3-dihydroxy-3-methylpentanoate) | (R)-2,3-Dihydroxy-3-methylpentanoate -> (S)-3-Methyl-2-oxopentanoate + H2O | cytosol | 4.2.1.9 | WP_089261111.1 or WP_089261360.1 | -